One subsystem of EMBL GEMs Roseivirga seohaensis SW 152, a genome-scale metabolic model of Roseivirga seohaensis SW 152: 5 reactions and 4 genes.
The model file names no subsystems; reactions are grouped by the subsystem or pathway that their identifiers have in BiGG, VMH, KEGG or MetaCyc, so a group may be only a fragment of its pathway.

1. DCTP deaminase, EC 3.5.4.13
   CTP + H+ + H2O → Ammonium + UTP  (cytosol)
   Genes: WP_053222049.1

2. Nucleoside-triphosphatase (UTP), EC 3.6.1.5
   H2O + UTP → H+ + Phosphate + UDP  (cytosol)
   Genes: WP_062299767.1

3. ITP:cytidine 5'-phosphotransferase, EC 2.7.1.48
   Cytidine + ITP → CMP + H+ + IDP  (cytosol)
   Genes: WP_053224922.1

4. Pyruvate kinase(5), EC 2.7.1.40
   H+ + IDP + Phosphoenolpyruvate → ITP + Pyruvate  (cytosol)
   Genes: WP_062300730.1

5. Uridine kinase (ITP:Uridine), EC 2.7.1.48
   ITP + Uridine → H+ + IDP + UMP  (cytosol)
   Genes: WP_053224922.1

Genes: WP_053222049.1, WP_053224922.1, WP_062299767.1, WP_062300730.1

Subsystem: Pyrimidine metabolism